Clusters of the STRING functional association network
Organism: Rhodobacter capsulatus SB 1003

Mixed, incl. Peptide chain release factor, and Ribosomal large subunit binding: prfA, hemK, ADE86418.1, engD, pth
Mixed, incl. Alpha/beta hydrolase fold-3, and RNA 2-O-methyltransferase activity: est, ADE84228.1, rsmI, ADE84230.1, ADE86905.1, ADE86906.1, ADE86907.1
Mixed, incl. Acetyltransferase (GNAT) domain, and Co-chaperone DjlA, N-terminal: ADE84504.1, atpI, quiP, ADE85651.1, ADE86355.1, ADE86500.1, ADE86501.1, ADE86711.1, ADE86713.1, ADE86714.1, ADE86724.1, ADE86725.1, ADE86726.1
Mixed, incl. Antibiotic biosynthetic process, and Protein of unknown function DUF2125: quiP, ADE86355.1, ADE86711.1, ADE86713.1, ADE86714.1
Mixed, incl. Nitroreductase, and Sulfate assimilation: ADE84304.1, ADE84305.1, ADE84306.1, ADE84307.1, ADE84308.1
Mixed, incl. CoA hydrolase activity, and Transcription regulator MerR, DNA binding: ADE84235.1, ADE84236.1, ADE84237.1, ADE84238.1, ADE84239.1, ADE84626.1, ADE85291.1, ADE85356.1, ADE85357.1, mcr, ADE86162.1, ADE86310.1, ADE86369.1
Mixed, incl. Peptidase M48, and Oxalate catabolic process: ADE84626.1, ADE85291.1, ADE85356.1, ADE85357.1, mcr, ADE86162.1, ADE86310.1, ADE86369.1
Transcription regulator MerR, DNA binding, and CoA hydrolase activity: ADE84235.1, ADE84236.1, ADE84237.1, ADE84238.1, ADE84239.1
Mixed, incl. ATP-dependent activity, acting on RNA, and Peptidyl-proline modification: rho, pnp, srmB, rnd2, ppiA, ppiB, ADE85464.1, rne, rhlE, ADE86513.1, rluD, rnr, rluA
Mostly uncharacterized, incl. Cobaltochelatase activity, and Negative regulation of cellular process: ADE83791.1, ADE83792.1, fxsA, ADE83796.1, ADE83797.1, ADE83961.1, ADE83966.1, ADE84179.1, ADE84180.1, ADE84241.1, ADE84260.1, pepP, cobT, cobS, ADE84636.1, ADE84637.1, ADE84638.1, ADE84639.1, atzB, mgtE, ADE84643.1, phnA, ADE84857.1, ADE85131.1, ADE85925.1, ADE86317.1, ADE86335.1, ADE86337.1, sulP, lysS, ADE86533.1, ADE86534.1, ADE86535.1, lgt, ADE86537.1, ADE86557.1, ADE86868.1, ADE86869.1, ADE86871.1, ADE86872.1, ADE86873.1, hutG
Mostly uncharacterized, incl. Cobaltochelatase activity, and Protein secretion: ADE83791.1, ADE83792.1, fxsA, ADE83796.1, ADE83797.1, ADE83961.1, ADE83966.1, ADE84179.1, ADE84180.1, ADE84241.1, ADE84260.1, pepP, cobT, cobS, ADE84636.1, ADE84637.1, ADE84638.1, ADE84639.1, atzB, ADE84857.1, ADE85131.1, ADE85925.1, ADE86317.1, ADE86335.1, ADE86337.1, lysS, ADE86533.1, ADE86534.1, ADE86535.1, lgt, ADE86537.1, ADE86557.1, hutG
Mostly uncharacterized, incl. Cobaltochelatase activity, and Ubiquinone: ADE83961.1, ADE83966.1, ADE84179.1, ADE84180.1, ADE84241.1, pepP, cobT, cobS, ADE84636.1, ADE84637.1, ADE84638.1, ADE84639.1, atzB, ADE85131.1, ADE85925.1, ADE86317.1, ADE86335.1, ADE86337.1, lysS, ADE86533.1, ADE86534.1, ADE86535.1, lgt, ADE86537.1, ADE86557.1, hutG
Mostly uncharacterized, incl. Cobaltochelatase activity, and Ubiquinone: ADE83961.1, ADE83966.1, ADE84179.1, ADE84180.1, ADE84241.1, pepP, cobT, cobS, ADE84636.1, ADE84637.1, ADE84638.1, ADE84639.1, atzB, ADE85131.1, ADE85925.1, ADE86317.1, ADE86335.1, ADE86337.1, lysS, ADE86557.1, hutG
Mixed, incl. Cobaltochelatase activity, and Ubiquinone: ADE83961.1, ADE83966.1, ADE84179.1, ADE84180.1, ADE84241.1, pepP, cobT, cobS, ADE85131.1, ADE85925.1, ADE86317.1, ADE86335.1, ADE86337.1, lysS, ADE86557.1, hutG
Mixed, incl. Peptidyl-proline modification, and Pseudouridine synthase, RluA-like, conserved site: srmB, ppiA, ppiB, ADE85464.1, ADE86513.1, rluD, rluA
Mixed, incl. Cobaltochelatase activity, and Creatinase, N-terminal: ADE84241.1, pepP, cobT, cobS, ADE86317.1, lysS, ADE86557.1
Mixed, incl. DNA methylase N-4/N-6, and N-formylglutamate amidohydrolase: ADE83966.1, ADE84179.1, ADE84180.1, ADE85925.1, hutG
Mixed, incl. Amidohydrolase family, and aspartate-tRNA ligase activity: ADE84636.1, ADE84637.1, ADE84638.1, ADE84639.1, atzB
Mixed, incl. Regulation of pH, and Lipoprotein metabolic process: ADE86533.1, ADE86534.1, ADE86535.1, lgt, ADE86537.1
Mixed, incl. Surface antigen D15-like, and NTF2-like domain superfamily: ADE83791.1, ADE83792.1, fxsA, ADE83796.1, ADE83797.1
Mixed, incl. Rhomboid family, and Enzyme inhibitor activity: ADE86868.1, ADE86869.1, ADE86871.1, ADE86872.1, ADE86873.1
Mixed, incl. TAT protein transport complex, and Chromosome segregation: ADE84620.1, nagZ, scpA, scpB, ADE84624.1, ADE85200.1, ADE85201.1, ADE85202.1, tatA, tatB, tatC, ADE85206.1, ADE87138.1, ugpQ, ADE87140.1, ADE87141.1, smc, ADE87143.1, ADE87144.1, ubiB
Mixed, incl. Cell death, and Chromosome segregation: ADE84620.1, nagZ, scpA, scpB, ADE84624.1, ADE87138.1, ugpQ, ADE87140.1, ADE87141.1, smc, ADE87143.1, ADE87144.1, ubiB
Chromosome partition, and AAA domain: ADE84620.1, scpA, scpB, ADE84624.1, smc
Mixed, incl. Cell death, and Putative sensory transduction regulator YbjN: ADE87138.1, ugpQ, ADE87140.1, ADE87141.1, ADE87143.1, ADE87144.1
TAT protein transport complex, and DeoR-type HTH domain: ADE85202.1, tatA, tatB, tatC, ADE85206.1
Mixed, incl. Spermine catabolic process, and LOG family: ADE86027.1, ADE86028.1, ADE86031.1, ADE86035.1, ADE86036.1, ADE86037.1
Mostly uncharacterized, incl. Ribonuclease H superfamily, and Heme binding: ADE83798.1, dnaQ, ADE83895.1, ADE84121.1, ADE84163.1, ADE84164.1, udgA, ADE84188.1, ADE84189.1, ADE84200.1, ADE84666.1, ADE84888.1, ADE84914.1, ccoN, ccoO, ccoQ, ccoP, ccoG, ccoH, ccoI, ccoS, ADE85035.1, ADE85094.1, ADE85113.1, ADE85114.1, ADE85305.1, ADE85491.1, actP1, ADE85646.1, ADE85661.1, dnaQ-2, ADE85853.1, actP2, ADE85855.1, ADE86222.1, ADE86223.1, ADE86361.1, ADE86362.1, ADE86363.1, mdtK, ADE86411.1, ADE86412.1, ADE86414.1, ADE86432.1, ADE86587.1, ADE86589.1, actP3, ADE86591.1, ADE86593.1, ADE86796.1, ADE86911.1, ADE86938.1
Mixed, incl. Oxidative phosphorylation, and Domain of unknown function DUF6455: ADE83798.1, ADE83895.1, ADE84163.1, ADE84164.1, udgA, ADE84188.1, ADE84189.1, ADE84200.1, ADE84666.1, ADE84914.1, ccoN, ccoO, ccoQ, ccoP, ccoG, ccoH, ccoI, ccoS, ADE85113.1, ADE85114.1, ADE85305.1, ADE85646.1, ADE85661.1, ADE86222.1, ADE86223.1, ADE86361.1, ADE86362.1, ADE86363.1, ADE86414.1, ADE86432.1, ADE86796.1, ADE86911.1, ADE86938.1
Mostly uncharacterized, incl. Cytochrome C, and Uracil DNA N-glycosylase activity: ADE84163.1, ADE84164.1, udgA, ADE84188.1, ADE84914.1, ADE85305.1, ADE85661.1, ADE86361.1, ADE86362.1, ADE86363.1, ADE86432.1, ADE86796.1, ADE86911.1
Mixed, incl. Cytochrome C, and Uracil DNA N-glycosylase activity: ADE84163.1, ADE84164.1, udgA, ADE84914.1, ADE86432.1, ADE86796.1
Ribosomal protein S1-like RNA-binding domain, and ATP-dependent activity, acting on RNA: rho, pnp, rne, rhlE, rnr
Mixed, incl. Domain of unknown function DUF6455, and Phosphoglycolate phosphatase activity: ADE84188.1, ADE86361.1, ADE86362.1, ADE86363.1, ADE86911.1
Mixed, incl. Polyphosphate kinase 2 (PPK2), and Respiratory chain: ADE84189.1, ADE84200.1, ADE84666.1, ccoN, ccoO, ccoQ, ccoP, ccoG, ccoH, ccoI, ccoS, ADE85646.1, ADE86414.1
Mixed, incl. Respiratory chain, and 4Fe-4S binding domain: ccoN, ccoO, ccoQ, ccoP, ccoG, ccoH
Polyphosphate kinase 2 (PPK2), and Domain of unknown function DUF6455: ADE84189.1, ADE84200.1, ADE84666.1, ADE85646.1, ADE86414.1
Mixed, incl. Exonuclease, RNase T/DNA polymerase III, and Magnesium ion transport: dnaQ, ADE84121.1, ADE85035.1, ADE85094.1, ADE85491.1, actP1, dnaQ-2, ADE85853.1, actP2, ADE85855.1, ADE86589.1, actP3, ADE86591.1, ADE86593.1
Protein of unknown function DUF485, and Sodium/solute symporter, conserved site: ADE85491.1, actP1, ADE85853.1, actP2, ADE85855.1
Exonuclease, RNase T/DNA polymerase III: dnaQ, ADE85035.1, ADE85094.1, dnaQ-2, ADE86593.1
Mixed, incl. Alpha/beta hydrolase fold-1, and Glycine betaine transport: ADE84194.1, ADE84199.1, cytB, ADE84521.1, ADE84522.1, ADE84523.1, ADE85191.1, ADE85286.1, ADE85498.1, ADE85499.1, ADE86832.1, ADE86966.1
